Organism: Marininema mesophilum. Proteins placed by automatic annotation (unreviewed entries).

Sub-pathway: AMP from IMP
Step 1 of 2: adenylosuccinate synthase (EC 6.3.4.4). Genes: purA (SAMN05444487_11379, A0A1H3AGS4)
  IMP + L-aspartate + GTP = N(6)-(1,2-dicarboxyethyl)-AMP + GDP + phosphate + 2 H(+) [RHEA:15753]
Step 2 of 2: adenylosuccinate lyase (EC 4.3.2.2). Genes: SAMN05444487_11022 (A0A1H2YX68)
  N(6)-(1,2-dicarboxyethyl)-AMP = fumarate + AMP [RHEA:16853]
  (2S)-2-[5-amino-1-(5-phospho-beta-D-ribosyl)imidazole-4-carboxamido]succinate = 5-amino-1-(5-phospho-beta-D-ribosyl)imidazole-4-carboxamide + fumarate [RHEA:23920]

Pathway: AMP biosynthesis via de novo pathway (purine metabolism) in Marininema mesophilum.
